Cell wall organisation > pectin > homogalacturonan > biosynthesis > GAUT1:GAUT7 galacturonosyltransferase heterodimer > component GAUT7
Cucumis sativus L., MapMan bin assignment (PLAZA 5.0)

Identifier: 21.3.1.1.1.2
Parent bin: Cell wall organisation > pectin > homogalacturonan > biosynthesis > GAUT1:GAUT7 galacturonosyltransferase heterodimer

Genes assigned to this bin (1):
- CsaV3_4G013490
